Organism: Thermosipho africanus TCF52B, genome GCF_000021285.1 (Thermotogota); 8 of 14 orthologous groups of one pathway present.

- GlnS, Glutamyl-tRNA synthetase (COG0008; EC 6.1.1.17): THA_RS01425 (WP_012579468.1, 473 aa), THA_RS07875 (WP_004102248.1, 464 aa)
- HemA, Glutamyl-tRNA reductase (COG0373; EC 1.2.1.70): THA_RS05420 (WP_012579982.1, 372 aa)
- HemL, Glutamate-1-semialdehyde aminotransferase (COG0001; EC 5.4.3.8): THA_RS05445 (WP_012579987.1, 423 aa)
- HemB, Delta-aminolevulinic acid dehydratase (porphobilinogen synthase) (COG0113; EC 4.2.1.24): THA_RS05435 (WP_012579985.1, 318 aa)
- HemC, Porphobilinogen deaminase (COG0181; EC 2.5.1.61): THA_RS05425 (WP_012579983.1, 280 aa)
- HemD, Uroporphyrinogen-III synthase (COG1587; EC 4.2.1.75): THA_RS05430 (WP_012579984.1, 462 aa)
- HemN, Coproporphyrinogen III oxidase, SAM-dependent (COG0635; EC 1.3.98.3): THA_RS05935 (WP_004101376.1, 375 aa)
- CysG2, Siroheme synthase (precorrin-2 oxidase/ferrochelatase domain) (COG1648; EC 1.3.1.76): THA_RS05440 (WP_012579986.1, 148 aa)
Not found in this genome: HemE (COG0407), HemF (COG0408), FldA (COG0716), HemY (COG1232), HemJ (COG1981), HemH (COG0276)

Pathway or system: Heme biosynthesis.
